Organism: Homo sapiens

Components:
PAPSS2 (Bifunctional 3'-phosphoadenosine 5'-phosphosulfate synthase 2, UniProt O95340)
SPANXD (Sperm protein associated with the nucleus on the X chromosome D, UniProt Q9BXN6)
SPANXB1 (Sperm protein associated with the nucleus on the X chromosome B1, UniProt Q9NS25)
SPANXA1 (Sperm protein associated with the nucleus on the X chromosome A, UniProt Q9NS26)

hu.MAP: huMAP3_14657.1
Evidence: machine learning method evidence used in automatic assertion (ECO:0008004)

Complex: Predicted complex PAPSS2-SPANXA1-SPANXB1-SPANXD
Complex Portal accession: CPX-12540